Glycerol degradation via glycerol kinase pathway in Reyranella soli

Class: Polyol metabolism. Proteins placed by automatic annotation (unreviewed entries).

Sub-pathway: sn-glycerol 3-phosphate from glycerol
Step 1 of 1: glycerol kinase (EC 2.7.1.30). Genes: glpK1 (RSO01_71950, A0A512NM74)
  glycerol + ATP = sn-glycerol 3-phosphate + ADP + H(+) [RHEA:21644]
